# Bacterial chemotaxis - Chryseobacterium fluminis
KEGG pathway cflu02030
Organism: Chryseobacterium fluminis (Prokaryotes > Bacteria > Bacteroidota > Chryseobacterium)
Projected from a reference pathway through KEGG orthologs, so not all of it need apply to this organism.
Class: Cellular Processes > Cell motility

Genes
  ODZ84_03945: chemotaxis protein CheB [K03412; EC 3.1.1.61, 3.5.1.44]
  ODZ84_03940: protein-glutamate O-methyltransferase CheR [K00575; EC 2.1.1.80]
  ODZ84_22825: protein-glutamate O-methyltransferase CheR [K00575; EC 2.1.1.80]
  ODZ84_11890: OmpA family protein [K02557]
